Organism: Neomesorhizobium albiziae. Proteins placed by automatic annotation (unreviewed entries).

Sub-pathway: glycolate from 2-phosphoglycolate
Step 1 of 1: phosphoglycolate phosphatase (EC 3.1.3.18). Genes: SAMN04488498_101558 (A0A1I3VL48), SAMN04488498_105207 (A0A1I3YXR1)
  2-phosphoglycolate + H2O = glycolate + phosphate [RHEA:14369]

Pathway: glycolate biosynthesis (organic acid metabolism) in Neomesorhizobium albiziae.
